Organism: Botrytis elliptica. Proteins placed by automatic annotation (unreviewed entries).

Sub-pathway: L-tryptophan from chorismate
Step 4 of 5: indole-3-glycerol-phosphate synthase (EC 4.1.1.48); phosphoribosylanthranilate isomerase (EC 5.3.1.24); anthranilate synthase (EC 4.1.3.27). Genes: BELL_0587g00040 (A0A4Z1JJ98)
  1-(2-carboxyphenylamino)-1-deoxy-D-ribulose 5-phosphate + H(+) = (1S,2R)-1-C-(indol-3-yl)glycerol 3-phosphate + CO2 + H2O [RHEA:23476]
  N-(5-phospho-beta-D-ribosyl)anthranilate = 1-(2-carboxyphenylamino)-1-deoxy-D-ribulose 5-phosphate [RHEA:21540]
  chorismate + L-glutamine = anthranilate + pyruvate + L-glutamate + H(+) [RHEA:21732]
Step 5 of 5: tryptophan synthase (EC 4.2.1.20). Genes: BELL_0481g00090 (A0A4Z1JEQ4)
  (1S,2R)-1-C-(indol-3-yl)glycerol 3-phosphate + L-serine = D-glyceraldehyde 3-phosphate + L-tryptophan + H2O [RHEA:10532]

Not placed at a step:
Other members. Genes: BELL_0678g00020 (A0A4Z1JAL9)

Pathway: L-tryptophan biosynthesis (amino-acid biosynthesis) in Botrytis elliptica.
